L-cysteine biosynthesis in Flammeovirga pectinis

Class: Amino-acid biosynthesis. Proteins placed by automatic annotation (unreviewed entries).

Sub-pathway: L-cysteine from L-serine
Step 2 of 2: cysteine synthase (EC 2.5.1.47). Genes: cysM (EI427_07765, A0A3Q9FP72)
  O-acetyl-L-serine + hydrogen sulfide = L-cysteine + acetate [RHEA:14829]
